Cytoskeleton organisation > nuclear dynamics > nuclear shape determination
Zea mays, MapMan bin assignment (PLAZA 5.0)

Identifier: 20.4.3
Parent bin: Cytoskeleton organisation > nuclear dynamics
Child terms with annotated genes: Cytoskeleton organisation > nuclear dynamics > nuclear shape determination > lamin-like protein (CRWN) (2); Cytoskeleton organisation > nuclear dynamics > nuclear shape determination > CRWN-interacting protein (KAKU4) (4); Cytoskeleton organisation > nuclear dynamics > nuclear shape determination > regulatory factor (NEAP) (5); Cytoskeleton organisation > nuclear dynamics > nuclear shape determination > regulatory factor (SUN3/4/5) (3)

Cytoskeleton organisation > nuclear dynamics > nuclear shape determination > lamin-like protein (CRWN) (2):
- LOC100216960 (uncharacterized LOC100216960)
- LOC103653975 (protein CROWDED NUCLEI 1)

Cytoskeleton organisation > nuclear dynamics > nuclear shape determination > CRWN-interacting protein (KAKU4) (4):
- LOC100382443 (uncharacterized LOC100382443)
- LOC100275605 (uncharacterized LOC100275605)
- LOC100275558 (uncharacterized LOC100275558)
- LOC100191866 (uncharacterized LOC100191866)

Cytoskeleton organisation > nuclear dynamics > nuclear shape determination > regulatory factor (NEAP) (5):
Zm00001eb080250, LOC100282727, Zm00001eb052040, LOC100272375, Zm00001eb075980

Cytoskeleton organisation > nuclear dynamics > nuclear shape determination > regulatory factor (SUN3/4/5) (3):
LOC103650935, LOC100280680, LOC100502541
